# Biotin metabolism - Pelosinus sp. UFO1
KEGG pathway puf00780
Organism: Pelosinus sp. UFO1 (Prokaryotes > Bacteria > other Bacillota > Pelosinus)
Projected from a reference pathway through KEGG orthologs, so not all of it need apply to this organism.
Class: Metabolism > Metabolism of cofactors and vitamins

Pimeloyl-ACP biosynthesis, BioC-BioH pathway, malonyl-ACP => pimeloyl-ACP (module M00572, partly present)
Step 1: Malonyl-[acyl-carrier protein] => Malonyl-[acp] methyl ester. S-Adenosyl-L-methionine + Malonyl-[acyl-carrier protein] <=> S-Adenosyl-L-homocysteine + Malonyl-[acp] methyl ester (R09543, EC 2.1.1.197). Catalysed by malonyl-CoA O-methyltransferase: UFO1_1243.
Step 2: Malonyl-[acp] methyl ester => 3-Ketoglutaryl-[acp] methyl ester. Malonyl-[acp] methyl ester + Malonyl-[acyl-carrier protein] <=> 3-Ketoglutaryl-[acp] methyl ester + CO2 + Acyl-carrier protein (R10115, EC 2.3.1.179). Catalysed by 3-oxoacyl-[acyl-carrier-protein] synthase II: UFO1_1148, UFO1_2068.
Step 3: 3-Ketoglutaryl-[acp] methyl ester => 3-Hydroxyglutaryl-[acp] methyl ester. 3-Ketoglutaryl-[acp] methyl ester + NADPH + H+ <=> 3-Hydroxyglutaryl-[acp] methyl ester + NADP+ (R10116, EC 1.1.1.100). Catalysed by 3-oxoacyl-[acyl-carrier protein] reductase: UFO1_1421, UFO1_2065, UFO1_3687, UFO1_3728.
Step 4: 3-Hydroxyglutaryl-[acp] methyl ester => Enoylglutaryl-[acp] methyl ester. 3-Hydroxyglutaryl-[acp] methyl ester <=> Enoylglutaryl-[acp] methyl ester + H2O (R10117, EC 4.2.1.59). Catalysed by 3-hydroxyacyl-[acyl-carrier-protein] dehydratase: UFO1_3284, UFO1_4224.
Step 5: Enoylglutaryl-[acp] methyl ester => Glutaryl-[acp] methyl ester. Reaction R10118. No gene is listed for this step.
Step 6: Glutaryl-[acp] methyl ester => 3-Ketopimeloyl-[acp] methyl ester. Glutaryl-[acp] methyl ester + Malonyl-[acyl-carrier protein] <=> 3-Ketopimeloyl-[acp] methyl ester + CO2 + Acyl-carrier protein (R10119, EC 2.3.1.179). Catalysed by 3-oxoacyl-[acyl-carrier-protein] synthase II: UFO1_1148, UFO1_2068.
Step 7: 3-Ketopimeloyl-[acp] methyl ester => 3-Hydroxypimeloyl-[acp] methyl ester. 3-Ketopimeloyl-[acp] methyl ester + NADPH + H+ <=> 3-Hydroxypimeloyl-[acp] methyl ester + NADP+ (R10120, EC 1.1.1.100). Catalysed by 3-oxoacyl-[acyl-carrier protein] reductase: UFO1_1421, UFO1_2065, UFO1_3687, UFO1_3728.
Step 8: 3-Hydroxypimeloyl-[acp] methyl ester => Enoylpimeloyl-[acp] methyl ester. 3-Hydroxypimeloyl-[acp] methyl ester <=> Enoylpimeloyl-[acp] methyl ester + H2O (R10121, EC 4.2.1.59). Catalysed by 3-hydroxyacyl-[acyl-carrier-protein] dehydratase: UFO1_3284, UFO1_4224.
Step 9: Enoylpimeloyl-[acp] methyl ester => Pimeloyl-[acyl-carrier protein] methyl ester. Reaction R10122. No gene is listed for this step.
Step 10: Pimeloyl-[acyl-carrier protein] methyl ester => Pimeloyl-[acyl-carrier protein]. Pimeloyl-[acyl-carrier protein] methyl ester + H2O <=> Pimeloyl-[acyl-carrier protein] + Methanol (R09725, EC 3.1.1.85). Catalysed by pimeloyl-[acyl-carrier protein] methyl ester esterase: UFO1_1242.

Biotin biosynthesis, BioW pathway, pimelate => pimeloyl-CoA => biotin (module M00577, partly present)
Step 1: Pimelate => Pimeloyl-CoA. ATP + Pimelate + CoA <=> AMP + Diphosphate + Pimeloyl-CoA (R03209, EC 6.2.1.14). Catalysed by 6-carboxyhexanoate--CoA ligase: UFO1_4053.
Step 2: Pimeloyl-CoA => 8-Amino-7-oxononanoate. Reaction R03210. No gene is listed for this step.
Step 3: 8-Amino-7-oxononanoate => 7,8-Diaminononanoate. S-Adenosyl-L-methionine + 8-Amino-7-oxononanoate <=> S-Adenosyl-4-methylthio-2-oxobutanoate + 7,8-Diaminononanoate (R03231, EC 2.6.1.62). Catalysed by adenosylmethionine---8-amino-7-oxononanoate aminotransferase: UFO1_4050.
Step 4: 7,8-Diaminononanoate => Dethiobiotin. ATP + 7,8-Diaminononanoate + CO2 <=> ADP + Orthophosphate + Dethiobiotin (R03182, EC 6.3.3.3). Catalysed by dethiobiotin synthetase: UFO1_4051.
Step 5: Dethiobiotin => Biotin. Dethiobiotin + Sulfur donor + 2 S-Adenosyl-L-methionine + 2 e- + 2 H+ <=> Biotin + 2 L-Methionine + 2 5'-Deoxyadenosine (R01078, EC 2.8.1.6). Catalysed by biotin synthase: UFO1_0381, UFO1_0382, UFO1_1251.

Further reactions
* 8-Amino-7-(carboxyamino)nonanoate => Dethiobiotin. 8-Amino-7-(carboxyamino)nonanoate + ATP <=> Dethiobiotin + ADP + Orthophosphate (R12934, EC 6.3.3.3). Catalysed by dethiobiotin synthetase: UFO1_4051.
* Biotin => Biotinyl-5'-AMP. ATP + Biotin <=> Diphosphate + Biotinyl-5'-AMP (R01074, EC 6.3.4.15). Catalysed by BirA family transcriptional regulator, biotin operon repressor / biotin---[acetyl-CoA-carboxylase] ligase: UFO1_0504.
* Biotinyl-5'-AMP => Holo-[carboxylase]. Biotinyl-5'-AMP + Apo-[carboxylase] <=> AMP + Holo-[carboxylase] (R05145, EC 6.3.4.15). Catalysed by BirA family transcriptional regulator, biotin operon repressor / biotin---[acetyl-CoA-carboxylase] ligase: UFO1_0504.
